ANO4: predicted functional interactions
Reactome functional interaction network. Organism: Homo sapiens.

- ANO4 has a predicted functional interaction (classifier score) with ANO3 (0.92), ANO5 (0.90), ANO6 (0.89), ANO7 (0.90), ANO8 (0.92), ANO9 (0.97), TTYH3 (0.90).